# Monobactam biosynthesis - Bifidobacterium fermentum
KEGG pathway bfk00261
Organism: Bifidobacterium fermentum (Prokaryotes > Bacteria > Actinomycetota > Bifidobacterium)
Projected from a reference pathway through KEGG orthologs, so not all of it need apply to this organism.
Class: Metabolism > Biosynthesis of other secondary metabolites

[Reactions]
  L-Aspartate => 4-Phospho-L-aspartate. ATP + L-Aspartate <=> ADP + 4-Phospho-L-aspartate (R00480, EC 2.7.2.4). Catalysed by aspartate kinase: QN062_07685.
  Pyruvate + L-Aspartate 4-semialdehyde => (2S,4S)-4-Hydroxy-2,3,4,5-tetrahydrodipicolinate. L-Aspartate 4-semialdehyde + Pyruvate <=> (2S,4S)-4-Hydroxy-2,3,4,5-tetrahydrodipicolinate + H2O (R10147, EC 4.3.3.7). Catalysed by 4-hydroxy-tetrahydrodipicolinate synthase: dapA (QN062_03580).
  (2S,4S)-4-Hydroxy-2,3,4,5-tetrahydrodipicolinate => 2,3,4,5-Tetrahydrodipicolinate. 2,3,4,5-Tetrahydrodipicolinate + NAD+ + H2O <=> (2S,4S)-4-Hydroxy-2,3,4,5-tetrahydrodipicolinate + NADH + H+ (R04198, EC 1.17.1.8). Catalysed by 4-hydroxy-tetrahydrodipicolinate reductase: dapB (QN062_03585).
  (2S,4S)-4-Hydroxy-2,3,4,5-tetrahydrodipicolinate => 2,3,4,5-Tetrahydrodipicolinate. 2,3,4,5-Tetrahydrodipicolinate + NADP+ + H2O <=> (2S,4S)-4-Hydroxy-2,3,4,5-tetrahydrodipicolinate + NADPH + H+ (R04199, EC 1.17.1.8). Catalysed by 4-hydroxy-tetrahydrodipicolinate reductase: dapB.

[Other genes on the map]
  QN062_07695: aspartate-semialdehyde dehydrogenase [K00133; EC 1.2.1.11]
